A KEGG organism pathway
Organism: Brachyspira hyodysenteriae ATCC 27164 (Prokaryotes > Bacteria > Spirochaetota > Brachyspira)
Projected from a reference pathway through KEGG orthologs, so not all of it need apply to this organism.

[Reactions]
Ubiquinone + NADH + H+ => Ubiquinol + NAD+. Ubiquinone + NADH + H+ + 4 H+ <=> Ubiquinol + NAD+ + 4 H+ (R11945, EC 7.1.1.2). Catalysed by NADH-quinone oxidoreductase subunit F: BHYOB78_08735; NADH-quinone oxidoreductase subunit G: BHYOB78_08740.

[Other genes on the map]
BHYOB78_05190: F0F1 ATP synthase subunit alpha [K02111; EC 7.1.2.2, 7.2.2.1]
BHYOB78_01965: F0F1 ATP synthase subunit beta [K02112; EC 7.1.2.2, 7.2.2.1]
BHYOB78_05185: ATP synthase F1 subunit gamma [K02115]
BHYOB78_05200: ATP synthase F1 subunit delta [K02113]
BHYOB78_05195: ATP synthase F1 subunit delta [K02113]
BHYOB78_10005: F0F1 ATP synthase subunit epsilon [K02114]
BHYOB78_05215: ATP synthase F0 subunit A [K02108]
BHYOB78_05205: ATP synthase F0 subunit B [K02109]
BHYOB78_05210: ATP synthase F0 subunit C [K02110]
BHYOB78_06565: V-type ATP synthase subunit A [K02117; EC 7.1.2.2, 7.2.2.1]
BHYOB78_06560: V-type ATP synthase subunit B [K02118]
BHYOB78_06555: V-type ATP synthase subunit D [K02120]
BHYOB78_06575: V-type ATP synthase subunit E [K02121]
BHYOB78_12140: hypothetical protein [K02107]
BHYOB78_06550: V-type ATP synthase subunit I [K02123]
BHYOB78_06545: ATPase [K02124]

The pathway described above: Oxidative phosphorylation - Brachyspira hyodysenteriae ATCC 27164
KEGG pathway bhd00190
Class: Metabolism > Energy metabolism

[Modules complete in this genome]
F-type ATPase, prokaryotes and chloroplasts (M00157)
